# RNA polymerase - Paralysiella testudinis
KEGG pathway ptes03020
Organism: Paralysiella testudinis (Prokaryotes > Bacteria > Betaproteobacteria > Paralysiella)
Projected from a reference pathway through KEGG orthologs, so not all of it need apply to this organism.
Class: Genetic Information Processing > Transcription

Genes:
- rpoB (JQU52_04005): DNA-directed RNA polymerase subunit beta [K03043; EC 2.7.7.6]
- rpoC (JQU52_04010): DNA-directed RNA polymerase subunit beta' [K03046; EC 2.7.7.6]
- rpoA (JQU52_00760): DNA-directed RNA polymerase subunit alpha [K03040; EC 2.7.7.6]
- JQU52_08370: DNA-directed RNA polymerase subunit omega [K03060; EC 2.7.7.6]
